RNA processing > messenger ribonucleoprotein particle (mRNP) > mRNP export > TREX/THO mRNP trafficking complex > THO subcomplex > THOC1/HPR1 component
Arabidopsis thaliana, MapMan bin assignment (Mercator4 X4, Ensembl Plants 39)

Identifier: 16.9.1.1.1.1
Parent bin: RNA processing > messenger ribonucleoprotein particle (mRNP) > mRNP export > TREX/THO mRNP trafficking complex > THO subcomplex

Genes assigned to this bin (1):
- THO1 (nuclear matrix protein-like protein)
